One CAZy family.
Activities in Family: : [retaining] arabinoxylan-specific endo-β-1,4-xylanase (EC 3.2.1.-); [retaining] β-1,3-glucanase (EC 3.2.1.-); β-1,3-mannanase (EC 3.2.1.-); β-rutinosidase /α-L-rhamnose-(1,6)-β-D-glucosidase (EC 3.2.1.-); Endo-β-1,4-glucanase (xanthanase) (EC 3.2.1.-); Glucomannan-specific endo-β-1,4-glucanase (EC 3.2.1.-); Mannan exo-β-1,4-mannosidase (EC 3.2.1.-); Steryl β-glucosidase (EC 3.2.1.104); Endoglycosylceramidase (EC 3.2.1.123); Chitosanase (EC 3.2.1.132); β-D-galactofuranosidase (EC 3.2.1.146); β-primeverosidase (EC 3.2.1.149); Oligoxyloglucan reducing-end-specific cellobiohydrolase (EC 3.2.1.150); Xyloglucan-specific endo-β-1,4-glucanase / endo-xyloglucanase (EC 3.2.1.151); Endo-β-1,6-galactanase (EC 3.2.1.164); Hesperidin 6-O-α-L-rhamnosyl-β-glucosidase (EC 3.2.1.168); β-glucosidase (EC 3.2.1.21); β-galactosidase (EC 3.2.1.23); β-mannosidase (EC 3.2.1.25); Xylan β-1,4-xylosidase (EC 3.2.1.37); Endo-β-1,3-glucanase / laminarinase (EC 3.2.1.39); Endo-β-1,4-glucanase (EC 3.2.1.4); β-glucosylceramidase (EC 3.2.1.45); β-galactosylceramidase (EC 3.2.1.46); β-N-acetylhexosaminidase (EC 3.2.1.52); α-L-arabinofuranosidase (EC 3.2.1.55); Exo-β-1,3-glucanase (EC 3.2.1.58); Endo-β-1,3(4)-glucanase / lichenase-laminarinase (EC 3.2.1.6); Lichenase / endo-β-1,3-1,4-glucanase (EC 3.2.1.73); Exo-β-1,4-glucanase / cellodextrinase (EC 3.2.1.74); Endo-β-1,6-glucanase (EC 3.2.1.75); Endo-β-1,4-mannanase (EC 3.2.1.78); Endo-β-1,4-xylanase (EC 3.2.1.8); Cellobiohydrolase (EC 3.2.1.91);
Activities in Sub Family: No known activity in this subfamily.
Mechanism: Retaining e
Clan: GH-A
3D Structure Status: ( β / α ) 8 barrel
Catalytic Nucleophile/Base: Glu (experimental)
Catalytic Proton Donor: Glu (experimental)

Name of this entry: Glycoside Hydrolase family GH5_24.